# Other glycan degradation - Mesotoga prima
KEGG pathway mpg00511
Organism: Mesotoga prima (Prokaryotes > Bacteria > Thermotogota > Mesotoga)
Genes are placed on KEGG's reference pathway by orthology. The organism may not use every step.
Class: Metabolism > Glycan biosynthesis and metabolism

[Genes]
Theba_1639: beta-glucosidase/6-phospho-beta-glucosidase/beta-galactosidase [K01190; EC 3.2.1.23]
Theba_1716: beta-glucosidase/6-phospho-beta-glucosidase/beta-galactosidase [K01190; EC 3.2.1.23]
Theba_1433: alpha-mannosidase [K01191; EC 3.2.1.24]
